AGORA2 Bifidobacterium choerinum DSM 20434: NAD metabolism
Organism: Bifidobacterium choerinum DSM 20434
10 reactions and 8 genes.

reaction | equation | compartment | EC | gene rule | PMID
NADK: NAD Kinase | ATP + NAD+ => ADP + H+ + NADP+ | cytosol | 2.7.1.23 | K312_RS0104160 | -
NADK2: NAD kinase (dTTP) | dTTP + NAD+ => dTDP + H+ + NADP+ | cytosol | 2.7.1.23 | K312_RS0104160 | -
NNAM: nicotinamidase | H2O + Nicotinamide => Nicotinate + Ammonium | cytosol | 3.5.1.19 | K312_RS0102325 | -
NAPRT: NAPRTase | H+ + Nicotinate + 5-Phospho-alpha-D-ribose 1-diphosphate => Nicotinate D-ribonucleotide + Diphosphate | cytosol | 2.4.2.11 | K312_RS0105295 | -
NNATr: Nicotinate-Nucleotide Adenylyltransferase | ATP + H+ + Nicotinate D-ribonucleotide => Deamino-NAD+ + Diphosphate | cytosol | 2.7.7.1, 2.7.7.18 | K312_RS0104190 | -
NADS1: NAD synthase (nh3) | ATP + Deamino-NAD+ + Ammonium => AMP + H+ + NAD+ + Diphosphate | cytosol | 6.3.1.5, 6.3.5.1 | K312_RS0102065 | -
NADS2: NAD Synthase (Glutamine-Hydrolysing) | ATP + Deamino-NAD+ + L-glutamine + H2O => AMP + L-glutamate + H+ + NAD+ + Diphosphate | cytosol | 6.3.5.1 | K312_RS0102065 | -
NNDMBRT: Nicotinate-nucleotide dimethylbenzimidazole phosphoribosyltransferase | 5,6-Dimethylbenzimidazole + Nicotinate D-ribonucleotide => N1-(5-Phospho-alpha-D-ribosyl)-5,6-dimethylbenzimidazole + H+ + Nicotinate | cytosol | 2.4.2.21 | - | -
THD1: NAD(P) transhydrogenase (B-specific) | NAD+ + NADPH <=> NADH + NADP+ | cytosol | 1.6.1.1 | (K312_RS0106900 or K312_RS0106895) or K312_RS0106890 | -
THD2: NAD(P) transhydrogenase | 2 H+ [extracellular space] + NADH [cytosol] + NADP+ [cytosol] => 2 H+ [cytosol] + NAD+ [cytosol] + NADPH [cytosol] | several | 1.6.1.1 | K312_RS0106890 and (K312_RS0106895 or K312_RS0106900) | -

Genes: K312_RS0104160, K312_RS0102065, K312_RS0105295, K312_RS0102325, K312_RS0104190, K312_RS0106900, K312_RS0106895, K312_RS0106890